Nitrate reduction (assimilation) in Sphaceloma murrayae

Class: Nitrogen metabolism. Proteins placed by automatic annotation (unreviewed entries).

Member: nitrite reductase [NAD(P)H] (EC 1.7.1.4); nitrite reductase (NADH) (EC 1.7.1.15). Genes: CAC42_4813 (A0A2K1QPG8)
  NH4(+) + 3 NAD(+) + 2 H2O = nitrite + 3 NADH + 5 H(+) [RHEA:24628]
  NH4(+) + 3 NADP(+) + 2 H2O = nitrite + 3 NADPH + 5 H(+) [RHEA:24632]
